Na+-translocating NADH dehydrogenase in Saccharophagus degradans 2-40

Genome GCF_000013665.1 (Gammaproteobacteria); 7 of 7 orthologous groups present.

- NqrA, Na+-transporting NADH:ubiquinone oxidoreductase, subunit NqrA (COG1726; EC 7.2.1.1): SDE_RS09395 (WP_011468277.1, 447 aa)
  a ubiquinone + n Na(+)(in) + NADH + H(+) = a ubiquinol + n Na(+)(out) + NAD(+)
- NqrB, Na+-transporting NADH:ubiquinone oxidoreductase, subunit NqrB (COG1805; EC 7.2.1.1): SDE_RS09400 (WP_011468278.1, 401 aa)
  a ubiquinone + n Na(+)(in) + NADH + H(+) = a ubiquinol + n Na(+)(out) + NAD(+)
- NqrC, Na+-transporting NADH:ubiquinone oxidoreductase, subunit NqrC (COG2869; EC 7.2.1.1): SDE_RS09405 (WP_011468279.1, 258 aa)
  a ubiquinone + n Na(+)(in) + NADH + H(+) = a ubiquinol + n Na(+)(out) + NAD(+)
- NqrD, Na+-transporting NADH:ubiquinone oxidoreductase, subunit NqrD (COG1347; EC 7.2.1.1): SDE_RS09410 (WP_011468280.1, 220 aa)
  a ubiquinone + n Na(+)(in) + NADH + H(+) = a ubiquinol + n Na(+)(out) + NAD(+)
- NqrE, Na+-transporting NADH:ubiquinone oxidoreductase, subunit NqrE (COG2209; EC 7.2.1.1): SDE_RS09415 (WP_011468281.1, 202 aa)
  a ubiquinone + n Na(+)(in) + NADH + H(+) = a ubiquinol + n Na(+)(out) + NAD(+)
- NqrF, Na+-transporting NADH:ubiquinone oxidoreductase, subunit NqrF (COG2871; EC 7.2.1.1): SDE_RS09420 (WP_011468282.1, 407 aa)
  a ubiquinone + n Na(+)(in) + NADH + H(+) = a ubiquinol + n Na(+)(out) + NAD(+)
- NqrM, Na+-NQR maturation protein NqrM (COG2991): SDE_RS09430 (WP_011468284.1, 89 aa)
